Alanine, aspartate and glutamate metabolism - Pediococcus damnosus
KEGG pathway pdm00250
Organism: Pediococcus damnosus (Prokaryotes > Bacteria > Bacilli > Pediococcus)
The steps and any description are KEGG's general ones. This genome's genes are matched to them by orthology.
Only part of this genome's gene assignments is listed here.
Class: Metabolism > Amino acid metabolism

Reactions
L-Glutamine => Ammonia + L-Glutamate. L-Glutamine + H2O <=> L-Glutamate + Ammonia (R00256, EC 6.3.5.5). Catalysed by carbamoyl-phosphate synthase large subunit: ADU72_0217, ADU72_2101; carbamoyl-phosphate synthase small subunit: ADU72_0218, ADU72_2100.
L-Glutamine => Carbamoyl phosphate. 2 ATP + L-Glutamine + HCO3- + H2O <=> 2 ADP + Orthophosphate + L-Glutamate + Carbamoyl phosphate (R00575, EC 6.3.5.5). Catalysed by carbamoyl-phosphate synthase large subunit: ADU72_0217, ADU72_2101; carbamoyl-phosphate synthase small subunit: ADU72_0218, ADU72_2100.
L-Aspartate <=> L-Asparagine. ATP + L-Aspartate + L-Glutamine + H2O <=> AMP + Diphosphate + L-Asparagine + L-Glutamate (R00578, EC 6.3.5.4). Catalysed by asparagine synthase (glutamine-hydrolysing): ADU72_1520.
L-Aspartate => N-Carbamoyl-L-aspartate. Carbamoyl phosphate + L-Aspartate <=> Orthophosphate + N-Carbamoyl-L-aspartate (R01397, EC 2.1.3.2). Catalysed by aspartate carbamoyltransferase catalytic subunit: ADU72_0220.
